Efferocytosis - Mugil cephalus (flathead mullet)
KEGG pathway mcep04148
Organism: Mugil cephalus (flathead mullet) (Eukaryotes > Animals > Fishes > other Teleostei)
Projected from a reference pathway through KEGG orthologs, so not all of it need apply to this organism.
Class: Cellular Processes > Transport and catabolism

Interactions and regulation (reference wiring, genes placed by orthology)
* casp3a/125007842 [CASP3] activates xkr9 group (xkr9, xkr7b, xkr6b, xkr6a, xkr7a, xkr4).
* casp3a/125007842 [CASP3] inhibits atp8a2 group (atp8a2, atp8a1, atp11a, atp11c, atp11b, 125017417 [ATP11]).
* xkr9 group binds bsg.
* xkr9 group changes state to Phosphatidylserine.
* Phosphatidylserine binds mfge8b/125005781 [MFGE8], gas6, pros1, adgrb1a/125020258 [ADGRB1] and stab1/stab2.
* mfge8b/125005781 [MFGE8] binds itgav.
* itgav binds itgb3a/itgb5/125022881 [ITGB3].
* itgb3a/itgb5/125022881 [ITGB3] binds ptk2aa/125016724 [PTK2].
* ptk2aa/125016724 [PTK2] phosphorylates bcar1.
* bcar1 binds crkl/crk/125021087 [CRK].
* crkl/crk/125021087 [CRK] activates dock1 by binding.
* dock1 activates 124998073 [RAC1]/125023006 [RAC1].
* 124998073 [RAC1]/125023006 [RAC1] activates abca7 group (abca7, 125004626 [ABCA1], 125008280 [ABCA1], 125012690 [ABCA1]).
* gas6 binds mertka, 125013473 [AXL] and tyro3.
* mertka indirectly activates mapk3/mapk1.
* mapk3/mapk1 indirectly induces expression of ptgs2b and atp2a2b group (atp2a2b, atp2a1, si:dkey-28b4.8, 125012528 [ATP2A]).
* ptgs2b indirectly activates Prostaglandin E2.
* Prostaglandin E2 activates ptger2a group (ptger2a, ptger4b, ptger4c, ptger4a, 125008949 [PTGER4]).
* ptger2a group indirectly activates creb1b/125000838 [CREB1].
* creb1b/125000838 [CREB1] induces expression of tgfb1a.
* atp2a2b group indirectly inhibits camk2d1 group (camk2d1, camk2b2, camk2d2, camk2b1, camk2g2, camk2a, 125022605 [CAMK2]).
* camk2d1 group phosphorylates mapk14a group (mapk14a, mapk11, mapk14b, mapk12a, mapk13, 124999917 [P38], zgc:171775).
* mapk14a group phosphorylates mapkapk2a/124998785 [MAPKAPK2].
* mapkapk2a/124998785 [MAPKAPK2] changes state to alox5a (phosphorylation).
* 125013473 [AXL] binds elmo1.
* elmo1 binds dock1.
* tyro3 binds elmo1.
* pros1 binds mertka and tyro3.
* adgrb1a/125020258 [ADGRB1] binds elmo1.
* stab1/stab2 binds gulp1a/125018459 [GULP1].
* gulp1a/125018459 [GULP1] activates 124998073 [RAC1]/125023006 [RAC1].
* atp8a2 group binds cdc50c group (cdc50c, tmem30b, 124998959 [TMEM30], 125023658 [TMEM30]).
* atp8a2 group changes state to Phosphatidylserine.
* ATP binds p2ry2.1/125013058 [P2RY6]/125013533 [P2RY12].
* UTP binds p2ry2.1/125013058 [P2RY6]/125013533 [P2RY12].
* Sphingosine 1-phosphate binds s1pr1.
* s1pr1 activates nfatc2a group (nfatc2a, nfatc1, nfatc3a, nfatc4, 125006069 [NFATC2], 125016891 [NFATC1], 125014564 [NFATC3]).
* nfatc2a group induces expression of hif1al group (hif1al, epas1a, hif1aa, arnt).
* hif1al group induces expression of epoa.
* epoa binds epor.
* epor activates jak2a/jak2b.
* jak2a/jak2b phosphorylates mapk3/mapk1.
* mapk3/mapk1 activates cebpb.
* cebpb induces expression of pparg.
* pparg binds rxraa/rxrbb.
* pparg induces expression of mertka, gas6, mfge8b/125005781 [MFGE8] and cd36.
* thbs1b/125023273 [THBS1] binds cd36.
* cd36 indirectly activates map2k1/map2k2a/map2k2b.
* map2k1/map2k2a/map2k2b phosphorylates mapk3/mapk1.
* ano6 group (ano6, ano3, ano5b, ano5a, ano7, ano11, 125000363 [ANO4]) changes state to Phosphatidylserine.
* calr/calr3a/calr3b binds lrp1ab/125006744 [LRP1] and c1qb/125006178 [C1QA]/125006148 [C1QG].
* c1qb/125006178 [C1QA]/125006148 [C1QG] binds lrp1ab/125006744 [LRP1] and scarf1.
* lrp1ab/125006744 [LRP1] binds gulp1a/125018459 [GULP1].
* scarf1 binds gulp1a/125018459 [GULP1].
* pecam1a binds pecam1a.
* pecam1a activates ptpn6.
* adam17b group (adam17b, adam17a, adam10a, adam9b, si:ch1073-396h14.1, 125014792 [ADAM10], 125012072 [ADAM9]) inhibits mertka.
* megf10/megf11/125005222 [MEGF10_11] binds c1qb/125006178 [C1QA]/125006148 [C1QG] and gulp1a/125018459 [GULP1].
* rab5ab group (rab5ab, rab5aa, rab5b, rab5c, 125022721 [RAB5C]) binds vps8 group (vps8, vps11, vps16, vps18, vps33a).
* S-Adenosyl-L-methionine activates dnmt3ab.
* dnmt3ab indirectly inhibits dusp4 group (dusp4, dusp16, dusp5, dusp7, dusp2, dusp8a, si:ch211-195b15.8, 125022129 [DUSP2S]).
* dusp4 group inhibits mapk3/mapk1.
* NAD+ activates sirt1.
* sirt1 activates pbx1a/125009296 [PBX1].
* pbx1a/125009296 [PBX1] induces expression of il10.
* slc66a1/125014182 [PQLC2] changes state to L-Arginine.
* vps11 group (vps11, vps16, vps18, vps33a, vps39, vps41) binds si:dkey-13a21.4/125006633 [RAB7A]/125006775 [RAB7A].
* lipf activates nr1h3 and ppardb/pparg.
* nr1h3 induces expression of abca7 group and tgfb1a.
* pla2g15 activates ppardb/pparg.

Genes
* uqcrfs1 (125014797): ubiquinol-cytochrome c reductase iron-sulfur subunit [K00411; EC 7.1.1.8]
* alox5a (125018433): arachidonate 5-lipoxygenase [K00461; EC 1.13.11.34]
* lipf (125022106): gastric triacylglycerol lipase [K01052; EC 3.1.1.13]
* 125013084: caspase A-like [K01370; EC 3.4.22.36]
* 125013085: caspase A-like [K01370; EC 3.4.22.36]
* arg1 (125022398): arginase-1 [K01476; EC 3.5.3.1]
* arg2 (125023305): arginase-2, mitochondrial [K01476; EC 3.5.3.1]
* 124998130: ornithine decarboxylase [K01581; EC 4.1.1.17]
* 124998139: ornithine decarboxylase [K01581; EC 4.1.1.17]
* odc1 (125023753): ornithine decarboxylase [K01581; EC 4.1.1.17]
* casp3a (125004376): caspase-3a [K02187; EC 3.4.22.56]
* 125007842: caspase-3-like [K02187; EC 3.4.22.56]
* 125004681: pannexin-1-like isoform X1 [K03443]
* 125014169: pannexin-1-like [K03443]
* pros1 (125005936): protein S [K03908]
* 125006178: complement C1q subcomponent subunit A [K03986]
* c1qb (125006145): complement C1q subcomponent subunit B [K03987]
* 125006148: complement C1q subcomponent subunit C [K03988]
* ptger2a (125000805): prostaglandin E receptor 2 [K04259]
* ptger4b (124996908): prostaglandin E receptor 4 [K04261]
* 125008949: prostaglandin E receptor 4 [K04261]
* ptger4c (125010170): prostaglandin E receptor 4 [K04261]
* ptger4a (125011614): prostaglandin E receptor 4 [K04261]
* p2ry2.1 (125013221): P2Y purinoceptor 2 [K04269]
* 125013058: P2Y purinoceptor 6 [K04272]
* s1pr1 (125009807): sphingosine 1-phosphate receptor 1 [K04288]
* 125013533: P2Y purinoceptor 12 [K04298]
* map2k1 (125015166): dual specificity mitogen-activated protein kinase kinase 1 [K04368; EC 2.7.12.2]
* map2k2a (125009454): dual specificity mitogen-activated protein kinase kinase 2a [K04369; EC 2.7.12.2]
* map2k2b (125010654): LOW QUALITY PROTEIN: dual specificity mitogen-activated protein kinase kinase 2b [K04369; EC 2.7.12.2]
* mapk3 (124997478): mitogen-activated protein kinase 3 [K04371; EC 2.7.11.24]
* mapk1 (125012106): mitogen-activated protein kinase 1 [K04371; EC 2.7.11.24]
* 124998073: ras-related C3 botulinum toxin substrate 1 [K04392]
* 125023006: ras-related C3 botulinum toxin substrate 1-like [K04392]
* casp17 (124996730): caspase-7 [K04397; EC 3.4.22.60]
* casp7 (125022738): caspase-7 isoform X1 [K04397; EC 3.4.22.60]
* crkl (124996666): crk-like protein [K04438]
* crk (125013379): adapter molecule crk [K04438]
* 125021087: C-crk adapter molecule crk [K04438]
* mapk14a (124997305): mitogen-activated protein kinase 14A isoform X1 [K04441; EC 2.7.11.24]
* mapk11 (124999916): mitogen-activated protein kinase 11 [K04441; EC 2.7.11.24]
* 124999917: p38 MAP kinase [K04441; EC 2.7.11.24]
* mapk14b (125006555): mitogen-activated protein kinase 14B isoform X1 [K04441; EC 2.7.11.24]
* zgc:171775 (125010906): STKc_p38 domain-containing protein [K04441; EC 2.7.11.24]
* mapk12a (125015404): mitogen-activated protein kinase 12 [K04441; EC 2.7.11.24]
* mapk13 (125019204): mitogen-activated protein kinase 13 [K04441; EC 2.7.11.24]
* 124998785: mitogen-activated protein kinase-activated protein kinase 2 [K04443; EC 2.7.11.1]
* mapkapk2a (125006714): mitogen-activated protein kinase-activated protein kinase 2 [K04443; EC 2.7.11.1]
* 125016891: nuclear factor of activated T-cells, cytoplasmic 1-like isoform X1 [K04446]
* nfatc1 (125020337): nuclear factor of activated T-cells, cytoplasmic 1 [K04446]
* jak2a (124996397): Janus kinase 2 [K04447; EC 2.7.10.2]
* jak2b (125012854): Janus kinase 2 [K04447; EC 2.7.10.2]
* dusp4 (124996949): dual specificity protein phosphatase 4 [K04459; EC 3.1.3.16, 3.1.3.48]
* si:ch211-195b15.8 (124997758): dual specificity protein phosphatase [K04459; EC 3.1.3.16, 3.1.3.48]
* dusp16 (125000297): dual specificity protein phosphatase 16 [K04459; EC 3.1.3.16, 3.1.3.48]
* dusp5 (125004604): dual specificity protein phosphatase 5 [K04459; EC 3.1.3.16, 3.1.3.48]
* dusp7 (125006997): LOW QUALITY PROTEIN: dual specificity protein phosphatase 7 [K04459; EC 3.1.3.16, 3.1.3.48]
* dusp2 (125011977): dual specificity protein phosphatase 2 [K04459; EC 3.1.3.16, 3.1.3.48]
* dusp8a (125014571): dual specificity protein phosphatase 8 isoform X1 [K04459; EC 3.1.3.16, 3.1.3.48]
* 125022129: dual specificity protein phosphatase [K04459; EC 3.1.3.16, 3.1.3.48]
* ppardb (125013022): peroxisome proliferator-activated receptor delta B [K04504]
* camk2d1 (124995630): calcium/calmodulin-dependent protein kinase type II delta 1 chain isoform X1 [K04515; EC 2.7.11.17]
* camk2b2 (124996584): calcium/calmodulin-dependent protein kinase (CaM kinase) II [K04515; EC 2.7.11.17]
* camk2d2 (124999990): calcium/calmodulin-dependent protein kinase type II delta 2 chain isoform X1 [K04515; EC 2.7.11.17]
* camk2b1 (125011758): calcium/calmodulin-dependent protein kinase (CaM kinase) II beta 1 isoform X1 [K04515; EC 2.7.11.17]
* camk2g2 (125018708): calcium/calmodulin-dependent protein kinase type II subunit gamma isoform X1 [K04515; EC 2.7.11.17]
* camk2a (125021484): calcium/calmodulin-dependent protein kinase type II subunit alpha [K04515; EC 2.7.11.17]
* 125022605: calcium/calmodulin-dependent protein kinase (CaM kinase) II [K04515; EC 2.7.11.17]
* 125006744: low-density lipoprotein receptor-related protein 1 (alpha-2-macroglobulin receptor) [K04550]
* lrp1ab (125011360): low-density lipoprotein receptor-related protein 1 (alpha-2-macroglobulin receptor) [K04550]
* adgrb1a (125016278): adhesion G protein-coupled receptor B1 isoform X1 [K04596]
* 125020258: adhesion G protein-coupled receptor B1-like isoform X1 [K04596]
* epor (124997368): erythropoietin receptor [K05079]
* 125013473: AXL receptor tyrosine kinase [K05115; EC 2.7.10.1]
* tyro3 (125023852): TYRO3 protein tyrosine kinase 3 [K05116; EC 2.7.10.1]
* mertka (125018765): c-mer proto-oncogene tyrosine kinase [K05117; EC 2.7.10.1]
* epoa (125017375): erythropoietin [K05437]
* il10 (125007105): interleukin 10 [K05443]
* gas6 (125005337): growth arrest-specific 6 [K05464]
* 125004626: phospholipid-transporting ATPase ABCA1-like isoform X1 [K05641]
* 125008280: phospholipid-transporting ATPase ABCA1-like [K05641]
* abca7 (125009662): phospholipid-transporting ATPase ABCA1 isoform X1 [K05641]
* 125012690: phospholipid-transporting ATPase ABCA1-like isoform X1 [K05641]
* ptpn6 (125016922): tyrosine-protein phosphatase non-receptor type 6 [K05697; EC 3.1.3.48]
* 125016724: focal adhesion kinase 1 [K05725; EC 2.7.10.2]
* ptk2aa (125019908): protein tyrosine kinase 2aa isoform X1 [K05725; EC 2.7.10.2]
* bcar1 (125014911): breast cancer anti-estrogen resistance protein 1 isoform X1 [K05726]
* atp2a2b (124996326): P-type Ca2+ transporter type 2A [K05853; EC 7.2.2.10]
* atp2a1 (124997724): P-type Ca2+ transporter type 2A [K05853; EC 7.2.2.10]
* si:dkey-28b4.8 (125004305): P-type Ca2+ transporter type 2A [K05853; EC 7.2.2.10]
* 125012528: P-type Ca2+ transporter type 2A [K05853; EC 7.2.2.10]
* 125000838: cyclic AMP-responsive element-binding protein 1-like [K05870]
* creb1b (125018014): cyclic AMP-responsive element-binding protein 1b isoform X1 [K05870]
* adam17b (124998878): disintegrin and metalloproteinase domain-containing protein 17 [K06059; EC 3.4.24.86]
* adam17a (125023604): disintegrin and metalloproteinase domain-containing protein 17a isoform X1 [K06059; EC 3.4.24.86]
* pla2g15 (125015554): lysophospholipase III [K06129; EC 3.1.1.5]
* cd36 (124999994): platelet glycoprotein 4 [K06259]
* pecam1a (124998344): platelet/endothelial cell adhesion molecule [K06471]
* itgav (125017427): integrin alpha-V [K06487]
* itgb3a (124997320): integrin beta-3a [K06493]
* 125022881: integrin beta-3-like [K06493]
* bsg (125008989): basigin [K06535]
* itgb5 (125017432): integrin beta-5 [K06588]
* adam10a (125005094): disintegrin and metalloproteinase domain-containing protein 10 [K06704; EC 3.4.24.81]
* si:ch1073-396h14.1 (125008901): disintegrin and metalloproteinase domain-containing protein 10 [K06704; EC 3.4.24.81]
* 125014792: disintegrin and metalloproteinase domain-containing protein 10-like [K06704; EC 3.4.24.81]
* 125012072: LOW QUALITY PROTEIN: disintegrin and metalloproteinase domain-containing protein 9-like [K06834; EC 3.4.24.-]
* adam9b (125022054): disintegrin and metalloproteinase domain-containing protein 9 [K06834; EC 3.4.24.-]
* ptpn11a (124996575): tyrosine-protein phosphatase non-receptor type 11 [K07293; EC 3.1.3.48]
* ptpn11b (125020291): tyrosine-protein phosphatase non-receptor type 11 [K07293; EC 3.1.3.48]
* slc2a1b (125006259): solute carrier family 2, facilitated glucose transporter member 1 [K07299]
* 125009147: solute carrier family 2, facilitated glucose transporter member 1-like [K07299]
* slc2a1c (125023347): solute carrier family 2, facilitated glucose transporter member 1 [K07299]
* rab14l (124996913): RAB14, member RAS oncogene family, like [K07881]
* rab14 (125012822): ras-related protein Rab-14 [K07881]
* rab5ab (125016640): RAB5A, member RAS oncogene family, B [K07887]
* rab5aa (125019807): RAB5A, member RAS oncogene family, A [K07887]
* rab5b (125017501): ras-related protein Rab-5B [K07888]
* rab5c (124997719): ras-related protein Rab-5C [K07889]
* 125022721: ras-related protein Rab-5C-like [K07889]
* si:dkey-13a21.4 (125006431): ras-related protein rab7 [K07897; EC 3.6.5.2]
* 125006633: ras-related protein rab7 [K07897; EC 3.6.5.2]
* 125006775: ras-related protein rab7-like [K07897; EC 3.6.5.2]
* 125017280: Ras-related protein Rab-17 [K07909]
* calr (125009358): calreticulin [K08057]
* calr3a (125009761): calreticulin 3a [K08057]
* calr3b (125010354): calreticulin 3b [K08057]
* slc16a1a (125006813): monocarboxylate transporter 1a [K08179]
* 125007012: monocarboxylate transporter 1-like [K08179]
* hif1al (125013444): hypoxia inducible factor 1 subunit alpha, like isoform X1 [K08268]
* epas1a (125022293): endothelial PAS domain-containing protein 1 [K08268]
* hif1aa (125023263): hypoxia inducible factor 1 subunit alpha A [K08268]
* rxraa (124996688): retinoic acid receptor RXR-alpha-A isoform X1 [K08524]
* rxrbb (125016946): retinoic acid receptor RXR-beta-B isoform X1 [K08524]
* pparg (125006753): peroxisome proliferator-activated receptor gamma isoform X1 [K08530]
* nr1h3 (125005302): oxysterols receptor LXR-alpha [K08536]
* cpt1a2b (124998152): carnitine O-palmitoyltransferase 1, liver isoform [K08765; EC 2.3.1.21]
* cpt1ab (125014675): carnitine O-palmitoyltransferase 1, liver isoform isoform X1 [K08765; EC 2.3.1.21]
* cpt1b (125014699): carnitine O-palmitoyltransferase 1, muscle isoform [K08765; EC 2.3.1.21]
* 125022753: carnitine O-palmitoyltransferase 1, liver isoform [K08765; EC 2.3.1.21]
* arnt (125016230): aryl hydrocarbon receptor nuclear translocator isoform X1 [K09097]
* 125009296: pre-B-cell leukemia transcription factor 1 isoform X1 [K09355]
* pbx1a (125010753): pre-B-cell leukemia homeobox 1a isoform X1 [K09355]
* cebpb (125004381): CCAAT/enhancer-binding protein beta [K10048]
* ch25hl2 (124996740): cholesterol 25-hydroxylase [K10223; EC 1.14.99.38]
* ch25hl3 (125012343): cholesterol 25-hydroxylase [K10223; EC 1.14.99.38]
* ch25hl1.1 (125015175): cholesterol 25-hydroxylase [K10223; EC 1.14.99.38]
* ch25hl1.2 (125015207): cholesterol 25-hydroxylase [K10223; EC 1.14.99.38]
* 125019245: cholesterol 25-hydroxylase [K10223; EC 1.14.99.38]
* ch25h (125021928): cholesterol 25-hydroxylase [K10223; EC 1.14.99.38]
* sirt1 (125018345): NAD-dependent protein deacetylase sirtuin-1 [K11411; EC 2.3.1.286]
* ptgs2b (125009483): prostaglandin-endoperoxide synthase 2 [K11987; EC 1.14.99.1]
* elmo1 (125019590): engulfment and cell motility protein 1 [K12366]
* sgk1 (124998970): serine/threonine-protein kinase Sgk1 [K13302; EC 2.7.11.1]
* sgk2b (125016755): serine/threonine-protein kinase Sgk2b [K13302; EC 2.7.11.1]
* si:ch211-195b13.1 (125019992): serum/glucocorticoid-regulated kinase 1 [K13302; EC 2.7.11.1]
* tgfb1a (125013476): transforming growth factor, beta 1a isoform X1 [K13375]
* dock1 (125022058): dedicator of cytokinesis protein 1 isoform X1 [K13708]
* atp8a2 (124996003): phospholipid-transporting ATPase [K14802; EC 7.6.2.1]
* atp8a1 (125007904): phospholipid-transporting ATPase [K14802; EC 7.6.2.1]
* pla2g6 (125003837): 85/88 kDa calcium-independent phospholipase A2 isoform X1 [K16343; EC 3.1.1.4]
* thbs1b (124999037): thrombospondin-1 isoform X1 [K16857]
* 125023273: thrombospondin 1 [K16857]
* 125005781: EGF-like repeat and discoidin I-like domain-containing protein 3 isoform X1 [K17253]
* mfge8b (125014875): milk fat globule EGF and factor V/VIII domain containing b isoform X1 [K17253]
* nfatc2a (124997056): nuclear factor of activated T-cells, cytoplasmic 2 isoform X1 [K17332]
* 125006069: nuclear factor of activated T-cells, cytoplasmic 2 isoform X1 [K17332]
* nfatc3a (125005964): nuclear factor of activated T-cells, cytoplasmic 3 [K17333]
* 125014564: nuclear factor of activated T-cells, cytoplasmic 3-like isoform X1 [K17333]
* nfatc4 (125011484): nuclear factor of activated T-cells, cytoplasmic 4 [K17334]
* dnmt3ab (125023515): DNA (cytosine-5)-methyltransferase 3A isoform X1 [K17398; EC 2.1.1.37]
* stab2 (125000112): stabilin-2 [K19013]
* stab1 (125007423): stabilin-1 [K19020]
* ano5b (125005582): anoctamin-5 [K19480]
* ano5a (125014714): anoctamin-5 [K19480]
* ano3 (125014712): anoctamin-3 [K19498]
* 125000363: anoctamin-4 [K19499]
* ano6 (125000000): anoctamin-6 [K19500]
* ano7 (125013194): anoctamin-7 [K19501]
* ano11 (125014824): anoctamin-7 [K19501]
* vps8 (125018727): vacuolar protein sorting-associated protein 8 [K20178]
* vps11 (125021410): vacuolar protein sorting-associated protein 11 homolog [K20179]
* vps16 (125000843): vacuolar protein sorting-associated protein 16 homolog [K20180]
* vps18 (124998952): vacuolar protein sorting-associated protein 18 homolog [K20181]
* vps33a (125011875): vacuolar protein sorting-associated protein 33A [K20182]
* vps39 (125023968): vam6/Vps39-like protein isoform X1 [K20183]
* vps41 (124995778): vacuolar protein sorting-associated protein 41 homolog isoform X1 [K20184]
* gulp1a (125017885): PTB domain-containing engulfment adapter protein 1 [K23285]
* 125018459: PTB domain-containing engulfment adapter protein 1 [K23285]
* slc66a1 (125008252): lysosomal amino acid transporter 1 homolog isoform X1 [K23678]
* 125014182: lysosomal amino acid transporter 1 homolog [K23678]
* megf10 (124997063): multiple epidermal growth factor-like domains protein 10/11 [K24068]
* 125005222: multiple epidermal growth factor-like domains protein 10/11 [K24068]
* megf11 (125015545): multiple epidermal growth factor-like domains protein 10/11 [K24068]
* scarf1 (125013710): scavenger receptor class F member 1 [K24318]
* xkr7b (124996858): XK-related protein 4/6/7 [K26811]
* xkr6b (124999536): XK-related protein 4/6/7 [K26811]
* xkr6a (125000751): XK-related protein 4/6/7 [K26811]
* xkr7a (125006286): XK-related protein 4/6/7 [K26811]
* xkr4 (125010484): XK-related protein 4/6/7 [K26811]
* xkr9 (124995760): XK-related protein 9 [K26814]
* atp11a (125000919): phospholipid-transporting ATPase [K26934; EC 7.6.2.1]
* atp11c (125007909): phospholipid-transporting ATPase [K26934; EC 7.6.2.1]
* atp11b (125009242): phospholipid-transporting ATPase [K26934; EC 7.6.2.1]
* 125017417: phospholipid-transporting ATPase [K26934; EC 7.6.2.1]
* 124998959: cell cycle control protein 50 [K26935]
* cdc50c (125018185): cell cycle control protein 50 [K26935]
* 125023658: cell cycle control protein 50 [K26935]
* tmem30b (125023863): cell cycle control protein 50 [K26935]
